Menaquinone biosynthesis in Kineococcus aurantiacus

Class: Quinol/quinone metabolism. Proteins placed by automatic annotation (unreviewed entries).

Sub-pathway: menaquinol from 1,4-dihydroxy-2-naphthoate
Step 1 of 2: 1,4-dihydroxy-2-naphthoate polyprenyltransferase (EC 2.5.1.74). Genes: menA (BJ968_001648, A0A7Y9DK75)
  an all-trans-polyprenyl diphosphate + 1,4-dihydroxy-2-naphthoate + H(+) = a 2-demethylmenaquinol + CO2 + diphosphate [RHEA:26478]
Step 2 of 2: demethylmenaquinone methyltransferase (EC 2.1.1.163). Genes: menG (BJ968_001631, A0A7Y9DK51)
  a 2-demethylmenaquinol + S-adenosyl-L-methionine = a menaquinol + S-adenosyl-L-homocysteine + H(+) [RHEA:42640]

Not placed at a step:
Member: o-succinylbenzoate synthase (EC 4.2.1.113). Genes: menC (BJ968_001639, A0A7Y9DK58)
  (1R,6R)-6-hydroxy-2-succinyl-cyclohexa-2,4-diene-1-carboxylate = 2-succinylbenzoate + H2O [RHEA:10196]
Member: 2-succinyl-5-enolpyruvyl-6-hydroxy-3-cyclohexene-1-carboxylic-acid synthase (EC 2.2.1.9). Genes: menD (BJ968_001632, A0A7Y9DK68)
  isochorismate + 2-oxoglutarate + H(+) = 5-enolpyruvoyl-6-hydroxy-2-succinyl-cyclohex-3-ene-1-carboxylate + CO2 [RHEA:25593]
Member: 1,4-dihydroxy-2-naphthoyl-CoA synthase (EC 4.1.3.36). Genes: menB (BJ968_001643, A0A7Y9J096)
  2-succinylbenzoyl-CoA + H(+) = 1,4-dihydroxy-2-naphthoyl-CoA + H2O [RHEA:26562]
